Folate biosynthesis - Purpureocillium lilacinum
KEGG pathway plj00790
Organism: Purpureocillium lilacinum (Eukaryotes > Fungi > Ascomycetes > Sordariomycetes)
The steps and any description are KEGG's general ones. This genome's genes are matched to them by orthology.
Class: Metabolism > Metabolism of cofactors and vitamins

Molybdenum cofactor biosynthesis, GTP => molybdenum cofactor (module M00880, complete in this genome)
1) GTP => (8S)-3',8-Cyclo-7,8-dihydroguanosine 5'-triphosphate. GTP + S-Adenosyl-L-methionine + Reduced acceptor <=> (8S)-3',8-Cyclo-7,8-dihydroguanosine 5'-triphosphate + 5'-Deoxyadenosine + L-Methionine + Acceptor (R09394, EC 4.1.99.22). Catalysed by GTP 3',8-cyclase: PLICBS_002792 (28887552).
2) (8S)-3',8-Cyclo-7,8-dihydroguanosine 5'-triphosphate => Precursor Z. (8S)-3',8-Cyclo-7,8-dihydroguanosine 5'-triphosphate + H2O <=> Precursor Z + Diphosphate (R11372, EC 4.6.1.17). Catalysed by cyclic pyranopterin monophosphate synthase: PLICBS_002791 (28887551).
3) Precursor Z => Molybdopterin. Precursor Z + 2 Thiocarboxy-[sulfur-carrier protein] <=> Molybdopterin + 2 Sulfur-carrier protein (R09395, EC 2.8.1.12). Catalysed by molybdopterin synthase catalytic subunit: PLICBS_003314 (28888101).
4) Molybdopterin => Adenylated molybdopterin. ATP + Molybdopterin <=> Diphosphate + Adenylated molybdopterin (R09726, EC 2.7.7.75). Catalysed by gephyrin: PLICBS_001110 (28882863).
5) Adenylated molybdopterin => Molybdoenzyme molybdenum cofactor. Adenylated molybdopterin + Molybdate <=> Molybdoenzyme molybdenum cofactor + AMP + H2O (R09735, EC 2.10.1.1). Catalysed by gephyrin: PLICBS_001110.

Tetrahydrofolate biosynthesis, GTP => THF (module M00126, partly present)
1) GTP => Formamidopyrimidine nucleoside triphosphate. GTP + H2O <=> Formamidopyrimidine nucleoside triphosphate (R00428, EC 3.5.4.16). Catalysed by GTP cyclohydrolase IA: PLICBS_009762 (28890432).
2) Formamidopyrimidine nucleoside triphosphate => 2,5-Diaminopyrimidine nucleoside triphosphate. Formamidopyrimidine nucleoside triphosphate + H2O <=> 2,5-Diaminopyrimidine nucleoside triphosphate + Formate (R05046, EC 3.5.4.16). Catalysed by GTP cyclohydrolase IA: PLICBS_009762.
3) 2,5-Diaminopyrimidine nucleoside triphosphate <=> 2,5-Diamino-6-(5'-triphosphoryl-3',4'-trihydroxy-2'-oxopentyl)-amino-4-oxopyrimidine (R05048, EC 3.5.4.16). Catalysed by GTP cyclohydrolase IA: PLICBS_009762.
4) 2,5-Diamino-6-(5'-triphosphoryl-3',4'-trihydroxy-2'-oxopentyl)-amino-4-oxopyrimidine => 7,8-Dihydroneopterin 3'-triphosphate. 7,8-Dihydroneopterin 3'-triphosphate + H2O <=> 2,5-Diamino-6-(5'-triphosphoryl-3',4'-trihydroxy-2'-oxopentyl)-amino-4-oxopyrimidine (R04639, EC 3.5.4.16). Catalysed by GTP cyclohydrolase IA: PLICBS_009762.
5) 7,8-Dihydroneopterin 3'-triphosphate => Dihydroneopterin phosphate. Reaction R04638. No gene is listed for this step.
6) Dihydroneopterin phosphate => 7,8-Dihydroneopterin. Reaction R04621. No gene is listed for this step.
* Alternative to steps 5-6: 7,8-Dihydroneopterin 3'-triphosphate => 7,8-Dihydroneopterin. 7,8-Dihydroneopterin 3'-triphosphate + 3 H2O <=> 7,8-Dihydroneopterin + 3 Orthophosphate (R04620, EC 3.1.3.1). Catalysed by alkaline phosphatase: PLICBS_005731 (28884474); alkaline phosphatase D: PLICBS_000315 (28883747), PLICBS_009563 (28890222).
7) 7,8-Dihydroneopterin => 6-(Hydroxymethyl)-7,8-dihydropterin. Reaction R03504. No gene is listed for this step.
8) 6-(Hydroxymethyl)-7,8-dihydropterin => 6-Hydroxymethyl-7,8-dihydropterin diphosphate. ATP + 6-(Hydroxymethyl)-7,8-dihydropterin <=> AMP + 6-Hydroxymethyl-7,8-dihydropterin diphosphate (R03503, EC 2.7.6.3). Catalysed by 2-amino-4-hydroxy-6-hydroxymethyldihydropteridine diphosphokinase / dihydropteroate synthase: PLICBS_000816 (28883195).
9) From the product of step 7: 6-(Hydroxymethyl)-7,8-dihydropterin => Dihydropteroate. 6-(Hydroxymethyl)-7,8-dihydropterin + 4-Aminobenzoate <=> Dihydropteroate + H2O (R03066, EC 2.5.1.15). Catalysed by 2-amino-4-hydroxy-6-hydroxymethyldihydropteridine diphosphokinase / dihydropteroate synthase: PLICBS_000816.
10) From the product of step 8: 6-Hydroxymethyl-7,8-dihydropterin diphosphate => Dihydropteroate. 6-Hydroxymethyl-7,8-dihydropterin diphosphate + 4-Aminobenzoate <=> Diphosphate + Dihydropteroate (R03067, EC 2.5.1.15). Catalysed by 2-amino-4-hydroxy-6-hydroxymethyldihydropteridine diphosphokinase / dihydropteroate synthase: PLICBS_000816.
11) Dihydropteroate => Dihydrofolate. ATP + Dihydropteroate + L-Glutamate <=> ADP + Orthophosphate + Dihydrofolate (R02237, EC 6.3.2.12, 6.3.2.17). Catalysed by folylpolyglutamate synthase: PLICBS_004414 (28891292), PLICBS_004413 (28891293); dihydrofolate synthase: PLICBS_001942 (28886600).
12) Dihydrofolate <=> Tetrahydrofolate. Tetrahydrofolate + NAD+ <=> Dihydrofolate + NADH + H+ (R00936, EC 1.5.1.3). Catalysed by dihydrofolate reductase: PLICBS_003054 (28887828). Alternatively: Tetrahydrofolate + NADP+ <=> Dihydrofolate + NADPH + H+ (R00939, EC 1.5.1.3). Catalysed by dihydrofolate reductase: PLICBS_003054.

Further reactions
* GTP => 2,5-Diamino-6-(5-phospho-D-ribosylamino)pyrimidin-4(3H)-one. GTP + 4 H2O <=> Formate + 2,5-Diamino-6-(5-phospho-D-ribosylamino)pyrimidin-4(3H)-one + 2 Orthophosphate (R00425, EC 3.5.4.25). Catalysed by GTP cyclohydrolase II: PLICBS_001875 (28886528).
* Dihydrofolate <=> Folate. Dihydrofolate + NAD+ <=> Folate + NADH + H+ (R02235, EC 1.5.1.3). Catalysed by dihydrofolate reductase: PLICBS_003054.
* Folate => Tetrahydrofolate. Tetrahydrofolate + 2 NAD+ <=> Folate + 2 NADH + 2 H+ (R00937, EC 1.5.1.3). Catalysed by dihydrofolate reductase: PLICBS_003054.
* Tetrahydrofolate <=> THF-L-glutamate. ATP + Tetrahydrofolate + L-Glutamate <=> ADP + Orthophosphate + THF-L-glutamate (R00942, EC 6.3.2.17). Catalysed by folylpolyglutamate synthase: PLICBS_004414, PLICBS_004413.
* Folate => Tetrahydrofolate. Tetrahydrofolate + 2 NADP+ <=> Folate + 2 NADPH + 2 H+ (R00940, EC 1.5.1.3). Catalysed by dihydrofolate reductase: PLICBS_003054.
* Dihydrofolate <=> Folate. Dihydrofolate + NADP+ <=> Folate + NADPH + H+ (R02236, EC 1.5.1.3). Catalysed by dihydrofolate reductase: PLICBS_003054.
* 4a-Hydroxytetrahydrobiopterin => Dihydrobiopterin. 4a-Hydroxytetrahydrobiopterin <=> Dihydrobiopterin + H2O (R04734, EC 4.2.1.96). Catalysed by 4a-hydroxytetrahydrobiopterin dehydratase: PLICBS_000981 (28883006).
* 7,8-Dihydrobiopterin => Tetrahydrobiopterin. Tetrahydrobiopterin + NADP+ <=> 7,8-Dihydrobiopterin + NADPH + H+ (R11765, EC 1.5.1.3). Catalysed by dihydrofolate reductase: PLICBS_003054.
* Molybdoenzyme molybdenum cofactor => Thio-molybdenum cofactor. Molybdoenzyme molybdenum cofactor + L-Cysteine + Reduced acceptor + H+ <=> Thio-molybdenum cofactor + L-Alanine + H2O + Acceptor (R11583, EC 2.8.1.9). Catalysed by molybdenum cofactor sulfurtransferase: PLICBS_007201 (28885668).
* Chorismate => 4-Amino-4-deoxychorismate. Chorismate + L-Glutamine <=> 4-Amino-4-deoxychorismate + L-Glutamate (R01716, EC 2.6.1.85). Catalysed by para-aminobenzoate synthetase: PLICBS_002067 (28886744), PLICBS_009672 (28890339).
* 4-Amino-4-deoxychorismate => 4-Aminobenzoate. 4-Amino-4-deoxychorismate <=> 4-Aminobenzoate + Pyruvate (R05553, EC 4.1.3.38). Catalysed by 4-amino-4-deoxychorismate lyase: PLICBS_007811 (28886333), PLICBS_001963 (28886626), PLICBS_005072 (28890566), PLICBS_010452 (28891480).
* THF-polyglutamate <=> THF-polyglutamate. ATP + THF-polyglutamate(n) + L-Glutamate <=> ADP + Orthophosphate + THF-polyglutamate(n+1) (R04241, EC 6.3.2.17). Catalysed by folylpolyglutamate synthase: PLICBS_004414, PLICBS_004413.

Modules complete in this genome
* Molybdenum cofactor biosynthesis, GTP => molybdenum cofactor (M00880)
